# Exopolysaccharide biosynthesis - Herbaspirillum rubrisubalbicans
KEGG pathway hrb00543
Organism: Herbaspirillum rubrisubalbicans (Prokaryotes > Bacteria > Betaproteobacteria > Herbaspirillum)
Derived from the reference map by orthology, which does not show that the pathway is active here.
Class: Metabolism > Glycan biosynthesis and metabolism

Extracellular polysaccharides or exopolysaccharides (EPS) are diverse macromolecules synthesized by microorganisms and secreted into the surrounding environment. Major parts of biofilms for bacterial communities are formed by exopolysaccharides, such as colonic acid, alginate, Psl polysaccharide, poly-N-acetyl-glucosamine and vibrio polysaccharide. Other examples of EPSs include amylovoran and stewartan in plant-pathogenic bacteria, as well as industrially used xanthan.

Genes
* wssH (Hrubri_1123): cellulose acetylase, subunit WssH [K19294]
* Hrubri_4260: membrane bound O-acyl transferase MBOAT family protein [K19294]
* Hrubri_1124: cell morphology protein [K19295]
* Hrubri_1122: cellulose acetylase protein [K19296]
* cysE (Hrubri_1482): serine O-acetyltransferase protein [K00640; EC 2.3.1.30]
* cysE (Hrubri_1745): serine O-acetyltransferase protein [K00640; EC 2.3.1.30]
* Hrubri_1896: serine O-acetyltransferase protein [K00640; EC 2.3.1.30]
* cysE (Hrubri_2339): serine O-acetyltransferase protein [K00640; EC 2.3.1.30]
